baicalein metabolism

Organism: Setaria italica
Source: SetariaCyc table of 20230103 (computationally predicted pathway/genome database)

Identifier: PWY-7212
Pathway class: Flavone Biosynthesis
Linked pathways: baicalin -> baicalein degradation (hydrogen peroxide detoxification); chrysin -> chrysin biosynthesis
Expected taxonomic range: Viridiplantae
Expected taxonomic range: Viridiplantae
References: PMID 20708926, 7312987, 1313232, 9066718, 8390669, 23339711, 10724177, 8593473, 10872235, 10858442

Summary (from the reference record of this pathway):
Scutellaria baicalensis (Baikal skullcap), a species of the Lamiacea family, belongs to the 50 most important medicinal herbs used in traditional Chinese medicine. Especially the roots of this plant are rich on flavones which are characteristic tracer compounds in Scutellaria plants. The flavone aglycones and glucuronides baicalin, baicalein, wogonin 7-O-β-D-glucuronate and wogonin (see wogonin metabolism) are the most extensively studied flavones from Scutellaria and have shown interesting pharmacological properties [PMID 20708926]. Baicalein is more effective than baicalin and has demonstrated antibacterial [PMID 7312987], antiviral [PMID 1313232] and anticancer [PMID 9066718] properties. In addition baicalein was shown to stimulate the chloride secretion in marine vertebrates [PMID 8390669] and activates transcription factors involved in signaling pathways [PMID 23339711]. The metabolism of baicalein comprises 7-O-glucurosylation [PMID 10724177], deglucuronidation, [PMID 8593473], [PMID 10858442] and 7-O-glucosylation [PMID 10872235] reactions. Notably, the baicalin glucurosidase will generate more baicalein, which is usually present in Scutellaria at much lower concentrations than baicalin and might be a first plant defense response to deter pathogens [PMID 20708926]. Moreover, it appears that the baicalin glucurosidase reaction is involved in a novel hydrogen peroxide detoxification pathway (see baicalein degradation (hydrogen peroxide detoxification)).

Reactions in order:
1. baicalin + H2O => baicalein + D-glucopyranuronate (EC 3.2.1.167; RXN-11760)
   no enzyme is linked to this step in the database
   follows step 3
2. chrysin + NADPH + dioxygen + 2 H+ => baicalein + NADP+ + H2O (EC 1.14.13.-; RXN-14237)
   no enzyme is linked to this step in the database
3. UDP-α-D-glucuronate + baicalein => H+ + UDP + baicalin (EC 2.4.1.253; RXN-11755)
   enzyme: baicalein 7-O-glucuronosyltransferase, encoded by Seita.2G324600
   follows step 1
4. UDP-α-D-glucose + baicalein => baicalein 7-O-β-D-glucoside + UDP + H+ (EC 2.4.1.-; RXN-14238)
   enzyme: baicalein 7-O-glucosyltransferase, encoded by Seita.4G120200
   follows step 1, 2

Genes (2): Seita.2G324600, Seita.4G120200
